Tryptophan metabolism in Bacillus cereus Rock1 3
Subsystem of AGORA2 Bacillus cereus Rock1 3, a genome-scale metabolic model of Bacillus cereus Rock1 3, version 2.01. It holds 18 reactions and 42 genes.

- 2 Acetyl-CoA <=> Acetoacetyl-CoA + Coenzyme A in the cytosol. Acetyl Coenzyme A C-Acetyltransferase (EC 2.3.1.9), encoded by BCERE0017_RS25405 or (BCERE0017_RS19365 or BCERE0017_RS23300 or BCERE0017_RS16685) or (WP_001044655.1 or WP_001206331.1 or BCERE0017_RS23300 or BCERE0017_RS16685 or I0K03_RS19615 or WP_001077971.1 or BCERE0017_RS19365).
- chorismate + L-glutamine => anthranilate + L-glutamate + proton + Pyruvate in the cytosol. anthranilate synthase (EC 4.1.3.27), encoded by 526981.3.1435_1.peg or 526981.3.1436_2.peg.
- anthranilate + 5-Phospho-alpha-D-ribose 1-diphosphate => Diphosphate + N-(5-Phospho-D-ribosyl)anthranilate in the cytosol. anthranilate phosphoribosyltransferase (EC 2.4.2.18), encoded by 526981.3.1437_5.peg.
- N-(5-Phospho-D-ribosyl)anthranilate <=> 1-(2-Carboxyphenylamino)-1-deoxy-D-ribulose 5-phosphate in the cytosol. phosphoribosylanthranilate isomerase (EC 5.3.1.24), encoded by 526981.3.1439_6.peg.
- 1-(2-Carboxyphenylamino)-1-deoxy-D-ribulose 5-phosphate + proton => C-(3-Indolyl)-glycerol 3-phosphate + Carbon dioxide + Water in the cytosol. indole-3-glycerol-phosphate synthase (EC 4.1.1.48), encoded by 526981.3.1438_9.peg.
- C-(3-Indolyl)-glycerol 3-phosphate + L-serine => Glyceraldehyde 3-phosphate + Water + L-tryptophan in the cytosol. tryptophan synthase (indoleglycerol phosphate) (EC 4.2.1.20), encoded by 526981.3.1440_11.peg or 526981.3.1441_10.peg.
- C-(3-Indolyl)-glycerol 3-phosphate <=> Glyceraldehyde 3-phosphate + Indole in the cytosol. (1S,2R)-1-C-(indol-3-yl)glycerol 3-phosphate (EC 4.2.1.20), encoded by (BCERE0017_RS05515 and BCERE0017_RS05510) or BCERE0017_RS21440.
- Indole + L-serine => Water + L-tryptophan in the cytosol. tryptophan synthase (indole) (EC 4.2.1.122, 4.2.1.20), encoded by (BCERE0017_RS05515 and BCERE0017_RS05510) or BCERE0017_RS21440.
- O2 + L-tryptophan => Carbon dioxide + Water + Indole-3-acetamide in the cytosol. Tryptophan 2-monooxygenase (EC 1.13.12.3), encoded by BCERE0017_RS09200 or BCERE0017_RS08780.
- O2 + L-tryptophan => N-formyl-L-kynurenine in the cytosol. L-Tryptophan:Oxygen 2, 3-Oxidoreductase (Decyclizing) (EC 1.13.11.11, 1.13.11.52), encoded by (WP_000661949.1 or BCERE0017_RS13185) or (BCERE0017_RS13185 or WP_000661949.1).
- N-formyl-L-kynurenine + Water => L-kynurenine + Formate + proton in the cytosol. N-Formyl-L-Kynurenine Amidohydrolase (EC 3.5.1.9), encoded by BCERE0017_RS13180.
- chorismate + Ammonium => anthranilate + Water + proton + Pyruvate in the cytosol. anthranilate synthase 2 (EC 4.1.3.27), encoded by (BCERE0017_RS05490 and BCERE0017_RS05485) or (BCERE0017_RS10310 or WP_000312644.1).
- 5-(beta-Formylethyl)-4,6-dihydroxypicolinate + Water + Nicotinamide adenine dinucleotide phosphate <=> 5-(beta-Carboxyethyl)-4,6-dihydroxypicolinate + 2 proton + Nicotinamide adenine dinucleotide phosphate - reduced in the cytosol. 5-(2-Formylethyl)-4,6-dihydroxypicolinate: NADP+ Oxidoreductase, encoded by asd or BCERE0017_RS10970 or BCERE0017_RS17735 or WP_000039424.1.
- 5-(beta-Formylethyl)-4,6-dihydroxypicolinate + Water + Nicotinamide adenine dinucleotide <=> 5-(beta-Carboxyethyl)-4,6-dihydroxypicolinate + 2 proton + Nicotinamide adenine dinucleotide - reduced in the cytosol. 5-(2-Formylethyl)-4,6-dihydroxypicolinate: NAD+ Oxidoreductase, encoded by WP_000039424.1 or BCERE0017_RS10970 or BCERE0017_RS17735 or asd.
- Water + 3-hydroxy-L-kynurenine => 3-hydroxyanthranilate + L-alanine in the cytosol. 3-Hydroxy-L-Kynurenine Hydrolase (EC 3.7.1.3), encoded by WP_000276279.1 or BCERE0017_RS13175.
- 2 3-hydroxyanthranilate + 4 O2 => Cinnavalininate + 2 Hydrogen peroxide + 4 proton + 2 superoxide in the cytosol. Catalase (EC 1.11.1.6), encoded by WP_001069196.1 or BCERE0017_RS24015 or WP_001069169.1 or WP_001003627.1 or BCERE0017_RS05100 or BCERE0017_RS14405.
- cis,cis-2-amino-3-(3-oxoprop-1-enyl)but-2-enedioate + proton => 2-aminomuconate 6-semialdehyde(1-) + Carbon dioxide in the cytosol. Picolinic Acid Decarboxylase (EC 4.1.1.45), encoded by pckA.
- 5-Methyltetrahydrofolate + Serotonin <=> 5-Methoxytryptamine + proton + 5,6,7,8-Tetrahydrofolate in the cytosol. serotonin O-methyltransferase, encoded by BCERE0017_RS05360 or I0K03_RS05955.

Genes: BCERE0017_RS25405, BCERE0017_RS19365, BCERE0017_RS23300, BCERE0017_RS16685, WP_001044655.1, WP_001206331.1, I0K03_RS19615, WP_001077971.1, 526981.3.1437_5.peg, 526981.3.1435_1.peg, 526981.3.1436_2.peg, BCERE0017_RS05490, BCERE0017_RS05485, BCERE0017_RS10310, WP_000312644.1, asd, BCERE0017_RS10970, BCERE0017_RS17735, WP_000039424.1, BCERE0017_RS13180, WP_000276279.1, BCERE0017_RS13175, WP_001069196.1, BCERE0017_RS24015, WP_001069169.1, WP_001003627.1, BCERE0017_RS05100, BCERE0017_RS14405, 526981.3.1438_9.peg, BCERE0017_RS09200, BCERE0017_RS08780, pckA, 526981.3.1439_6.peg, BCERE0017_RS05360, I0K03_RS05955, WP_000661949.1, BCERE0017_RS13185, 526981.3.1440_11.peg, 526981.3.1441_10.peg, BCERE0017_RS05515, BCERE0017_RS05510, BCERE0017_RS21440